MapMan bin: Cell wall organisation > cutin and suberin > biosynthesis regulation > transcription factor (SHN)
Species: Pisum sativum
Database: MapMan bin assignment (PLAZA 5.0)
Identifier: 21.9.3.1
Parent bin: Cell wall organisation > cutin and suberin > biosynthesis regulation

Genes assigned to this bin (3):
- Psat4g039760
- Psat0s273g0040
- Psat0s4555g0040
